Organism: Medicago truncatula

Inferred computationally, by protein orthology, from the curated rice pathway; names of forms and residue numbers follow that pathway's proteins.

Steps:

1. Arginine decarboxylase
Inputs: L-Arg
Outputs: CO2 + AGM
Takes place in: cytosol
Catalyst: LOC11438086, arginine decarboxylase activity (EC 4.1.1.19)
Where:
  L-Arg = L-argininium(1+)
  AGM = agmatinium(2+)
Leads on, in another pathway, to: Agmatine deiminase

Participating genes (1): LOC11438086

Pathway: Putrescine biosynthesis I
Plant Reactome R-MTR-1119447; GO: obsolete putrescine biosynthetic process from arginine (GO:0033388)

Part of: Amine and polyamine biosynthesis